A KEGG organism pathway
Organism: Kitasatospora purpeofusca (Prokaryotes > Bacteria > Actinomycetota > Kitasatospora)
Genes are placed on KEGG's reference pathway by orthology. The organism may not use every step.
Only part of this genome's gene assignments is listed here.

## Genes
ffs (ACFCLZ_18035): signal recognition particle 4.5S RNA [K01983]
secA (ACFCLZ_24215): preprotein translocase subunit SecA [K03070; EC 7.4.2.8]
secE (ACFCLZ_22555): preprotein translocase subunit SecE [K03073]
secF (ACFCLZ_08475): preprotein translocase subunit SecF [K03074]
secG (ACFCLZ_26875): preprotein translocase subunit SecG [K03075]
secY (ACFCLZ_22900): preprotein translocase subunit SecY [K03076]
lspA (ACFCLZ_11205): signal peptidase II [K03101; EC 3.4.23.36]
ffh (ACFCLZ_14215): signal recognition particle subunit SRP54 [K03106; EC 3.6.5.4]
ftsY (ACFCLZ_14245): fused signal recognition particle receptor [K03110]
tatA (ACFCLZ_09085): sec-independent protein translocase protein TatA [K03116]
tatA (ACFCLZ_21310): sec-independent protein translocase protein TatA [K03116]
tatC (ACFCLZ_09080): sec-independent protein translocase protein TatC [K03118]
yajC (ACFCLZ_08485): preprotein translocase subunit YajC [K03210]
secD (ACFCLZ_35010): SecD/SecF fusion protein [K12257]

This pathway is Protein export - Kitasatospora purpeofusca.
KEGG pathway kpur03060
Class: Genetic Information Processing > Folding, sorting and degradation
